# RNA degradation - Vulpes vulpes (red fox)
KEGG pathway vvp03018
Organism: Vulpes vulpes (red fox) (Eukaryotes > Animals > Mammals > Carnivora)
Projected from a reference pathway through KEGG orthologs, so not all of it need apply to this organism.
Class: Genetic Information Processing > Folding, sorting and degradation

## Interactions and regulation (reference wiring, genes placed by orthology)
  Key: -> activation, -| inhibition, => induced expression, =| repressed expression, --- binding, -+- dissociation, ..> indirect effect, -/- lost interaction, ... state change.
  PAN2 --- PAN3
  PABPC4 group (PABPC4, PABPC1, PABPC1L, PABPC4L, PABPC5, 112911805 [PABPC]) --- BTG2 group (BTG2, BTG1, BTG3, TOB1, BTG4, TOB2)
  PABPC4 group -> PAN3 (binding/association)
  PABPC4 group -> CNOT7/CNOT8

## Genes
  PFKL (112909527): ATP-dependent 6-phosphofructokinase, liver type [K00850; EC 2.7.1.11]
  PFKM (112921217): ATP-dependent 6-phosphofructokinase, muscle type [K00850; EC 2.7.1.11]
  PFKP (112933776): ATP-dependent 6-phosphofructokinase, platelet type [K00850; EC 2.7.1.11]
  PNPT1 (112915264): polyribonucleotide nucleotidyltransferase 1, mitochondrial [K00962; EC 2.7.7.8]
  PARN (112923341): poly(A)-specific ribonuclease PARN [K01148; EC 3.1.13.4]
  PNLDC1 (112935142): poly(A)-specific ribonuclease PNLDC1 isoform X1 [K01148; EC 3.1.13.4]
  ENO2 (112917327): gamma-enolase [K01689; EC 4.2.1.11]
  ENO1 (112924673): alpha-enolase [K01689; EC 4.2.1.11]
  ENO3 (112924788): beta-enolase isoform X1 [K01689; EC 4.2.1.11]
  TENT4B (112929602): LOW QUALITY PROTEIN: non-canonical poly(A) RNA polymerase PAPD5 [K03514; EC 2.7.7.19]
  TENT4A (112934248): non-canonical poly(A) RNA polymerase PAPD7 isoform X1 [K03514; EC 2.7.7.19]
  EXOSC9 (112933632): exosome complex component RRP45 [K03678]
  EXOSC2 (112927985): exosome complex component RRP4 [K03679]
  HSPA9 (112921967): stress-70 protein, mitochondrial [K04043]
  HSPD1 (112922900): 60 kDa heat shock protein, mitochondrial [K04077; EC 5.6.1.7]
  EXOSC1 (112914390): exosome complex component CSL4 [K07573]
  CNOT4 (112908886): CCR4-NOT transcription complex subunit 4 isoform X1 [K10643; EC 2.3.2.27]
  EXOSC4 (112911148): exosome complex component RRP41 [K11600]
  PAN2 (112922381): PAN2-PAN3 deadenylation complex catalytic subunit PAN2 isoform X1 [K12571; EC 3.1.13.4]
  PAN3 (112918639): PAB-dependent poly(A)-specific ribonuclease subunit 3 [K12572]
  CNOT3 (112909394): CCR4-NOT transcription complex subunit 3 [K12580]
  CNOT7 (112908938): CCR4-NOT transcription complex subunit 7/8 [K12581]
  CNOT8 (112926934): CCR4-NOT transcription complex subunit 7/8 [K12581]
  DCPS (112920265): m7GpppX diphosphatase [K12584; EC 3.6.1.59]
  DIS3 (112934297): exosome complex exonuclease DIS3/RRP44 [K12585; EC 3.1.13.-]
  EXOSC8 (112918690): exosome complex component RRP43 [K12586]
  EXOSC6 (112929538): exosome complex component MTR3 [K12587]
  EXOSC7 (112912605): exosome complex component RRP42 [K12589]
  EXOSC5 (112928347): exosome complex component RRP46 [K12590]
  EXOSC10 (112929688): exosome complex exonuclease RRP6 [K12591; EC 3.1.13.-]
  C1D (112934375): exosome complex protein LRP1 [K12592]
  MPHOSPH6 (112912328): M-phase phosphoprotein 6, animal type [K12593]
  ZCCHC7 (112930762): zinc finger CCHC domain-containing protein 7 [K12597]
  MTREX (112935148): exosome RNA helicase MTR4 [K12598; EC 5.6.2.6]
  SKIC2 (112913625): helicase SKI2W [K12599; EC 5.6.2.6]
  SKIC3 (112915481): superkiller protein 3 [K12600]
  SKIC8 (112920873): WD repeat-containing protein 61 [K12602]
  CNOT6 (112911873): CCR4-NOT transcription complex subunit 6 isoform X1 [K12603; EC 3.1.13.4]
  CNOT6L (112919716): CCR4-NOT transcription complex subunit 6-like [K12603; EC 3.1.13.4]
  CNOT1 (112929671): CCR4-NOT transcription complex subunit 1 [K12604]
  CNOT2 (112922274): CCR4-NOT transcription complex subunit 2 [K12605]
  CNOT9 (112922552): CCR4-NOT transcription complex subunit 9 [K12606]
  CNOT10 (112933236): CCR4-NOT transcription complex subunit 10 [K12607]
  DCP1A (112910107): mRNA-decapping enzyme 1A [K12610; EC 3.-.-.-]
  DCP1B (112917425): mRNA-decapping enzyme 1B [K12611; EC 3.-.-.-]
  DCP2 (112925322): m7GpppN-mRNA hydrolase [K12613; EC 3.6.1.62]
  DDX6 (112920341): probable ATP-dependent RNA helicase DDX6 [K12614; EC 5.6.2.7]
  EDC3 (112908520): enhancer of mRNA-decapping protein 3 [K12615]
  EDC4 (112929436): enhancer of mRNA-decapping protein 4 [K12616]
  PATL1 (112930511): DNA topoisomerase 2-associated protein PAT1 [K12617]
  XRN1 (112934964): 5'-3' exoribonuclease 1 isoform X1 [K12618; EC 3.1.13.-]
  XRN2 (112922703): 5'-3' exoribonuclease 2 [K12619; EC 3.1.13.-]
  LSM1 (112916132): U6 snRNA-associated Sm-like protein LSm1 [K12620]
  LSM3 (112914455): U6 snRNA-associated Sm-like protein LSm3 [K12622]
  LSM4 (112913088): U6 snRNA-associated Sm-like protein LSm4 [K12623]
  LSM5 (112935410): U6 snRNA-associated Sm-like protein LSm5 [K12624]
  LSM6 (112934693): U6 snRNA-associated Sm-like protein LSm6 [K12625]
  LSM7 (112935536): U6 snRNA-associated Sm-like protein LSm7 [K12626]
  LSM8 (112915450): U6 snRNA-associated Sm-like protein LSm8 [K12627]
  PABPC4 (112908225): polyadenylate-binding protein [K13126]
  112911805: polyadenylate-binding protein [K13126]
  PABPC1 (112916968): polyadenylate-binding protein [K13126]
  PABPC1L (112919900): polyadenylate-binding protein [K13126]
  PABPC4L (112931604): polyadenylate-binding protein [K13126]
  PABPC5 (112933589): polyadenylate-binding protein [K13126]
  DHX36 (112911332): ATP-dependent RNA helicase DHX36 [K14442; EC 5.6.2.6]
  BTG2 (112914547): protein Tob/BTG [K14443]
  BTG1 (112915070): protein Tob/BTG [K14443]
  BTG3 (112917662): protein Tob/BTG [K14443]
  TOB1 (112917875): protein Tob/BTG [K14443]
  BTG4 (112925885): protein Tob/BTG [K14443]
  TOB2 (112933989): protein Tob/BTG [K14443]
  DIS3L (112928519): DIS3-like exonuclease 1 [K18681; EC 3.1.13.-]
